Organism: Rhodoplanes Z2-YC6860, genome GCF_001579845.1 (Alphaproteobacteria); 4 of 8 orthologous groups of one pathway present.

- PlsC, 1-acyl-sn-glycerol-3-phosphate acyltransferase (COG0204; EC 2.3.1.51): RHPLAN_RS00605 (WP_068012968.1, 1137 aa), RHPLAN_RS06455 (WP_068014983.1, 251 aa)
  a 1-acyl-sn-glycero-3-phosphate + an acyl-CoA = a 1,2-diacyl-sn-glycero-3-phosphate + CoA
- CdsA, CDP-diglyceride synthetase (COG0575; EC 2.7.7.41): RHPLAN_RS21105 (WP_237179878.1, 287 aa)
  a 1,2-diacyl-sn-glycero-3-phosphate + CTP + H(+) = a CDP-1,2-diacyl-sn-glycerol + diphosphate
- Psd, Phosphatidylserine decarboxylase (COG0688; EC 4.1.1.65): RHPLAN_RS06990 (WP_068015227.1, 288 aa), RHPLAN_RS17180 (WP_068020177.1, 232 aa)
  a 1,2-diacyl-sn-glycero-3-phospho-L-serine + H(+) = a 1,2-diacyl-sn-glycero-3-phosphoethanolamine + CO2
- PgsA, Phosphatidylglycerophosphate synthase (COG0558; EC 2.7.8.5): RHPLAN_RS07860 (WP_068030791.1, 209 aa), RHPLAN_RS24070 (WP_068023058.1, 181 aa)
  a CDP-1,2-diacyl-sn-glycerol + sn-glycerol 3-phosphate = a 1,2-diacyl-sn-glycero-3-phospho-(1'-sn-glycero-3'-phosphate) + CMP + H(+)
Not found in this genome: PlsB (COG2937), Cls (COG1502), PgpA (COG1267), PgpB (COG0671)

Pathway or system: Phospholipid biosynthesis.
